CTP biosynthesis via de novo pathway in Methanosarcina lacustris Z-7289

Class: Pyrimidine metabolism. Proteins placed by automatic annotation (unreviewed entries).

Sub-pathway: UDP from UMP (UMPK route)
Step 1 of 1: UMP kinase (EC 2.7.4.22). Genes: pyrH (MSLAZ_0188, A0A0E3RYW9)
  UMP + ATP = UDP + ADP [RHEA:24400]

Sub-pathway: CTP from UDP
Step 2 of 2: CTP synthase (glutamine hydrolyzing) (EC 6.3.4.2). Genes: pyrG (MSLAZ_1467, A0A0E3S6U9)
  UTP + L-glutamine + ATP + H2O = CTP + L-glutamate + ADP + phosphate + 2 H(+) [RHEA:26426]
  L-glutamine + H2O = L-glutamate + NH4(+) [RHEA:15889]
  UTP + NH4(+) + ATP = CTP + ADP + phosphate + 2 H(+) [RHEA:16597]
